Organism: Rhodobacter xanthinilyticus. Proteins placed by automatic annotation (unreviewed entries).

Sub-pathway: dimethylallyl diphosphate from (2E)-4-hydroxy-3-methylbutenyl diphosphate
Step 1 of 1: 4-hydroxy-3-methylbut-2-enyl diphosphate reductase (EC 1.17.7.4). Genes: ispH (LPB142_14160, A0A1D9MEP8)
  isopentenyl diphosphate + 2 oxidized [2Fe-2S]-[ferredoxin] + H2O = (2E)-4-hydroxy-3-methylbut-2-enyl diphosphate + 2 reduced [2Fe-2S]-[ferredoxin] + 2 H(+) [RHEA:24488]
  dimethylallyl diphosphate + 2 oxidized [2Fe-2S]-[ferredoxin] + H2O = (2E)-4-hydroxy-3-methylbut-2-enyl diphosphate + 2 reduced [2Fe-2S]-[ferredoxin] + 2 H(+) [RHEA:24825]

Sub-pathway: dimethylallyl diphosphate from isopentenyl diphosphate
Step 1 of 1: isopentenyl-diphosphate Delta-isomerase (EC 5.3.3.2). Genes: idi (LPB142_00430, A0A1D9M7Y7)
  isopentenyl diphosphate = dimethylallyl diphosphate [RHEA:23284]

Pathway: dimethylallyl diphosphate biosynthesis (isoprenoid biosynthesis) in Rhodobacter xanthinilyticus.
